Roseitalea-porphyridii (paromita98/RECONSTRUCTION-OF-GENOME-SCALE-METABOLIC-MODEL): folate transformations II
Organism: Roseitalea porphyridii
16 reactions and 4 genes.

reaction | equation | compartment | EC | gene rule | PMID
rxn00693_c0: 5-Methyltetrahydrofolate:L-homocysteine S-methyltransferase | Homocysteine + 5-Methyltetrahydrofolate -> L-Methionine + Tetrahydrofolate | cytosol | 2.1.1.13 | - | -
rxn00684_c0: 5,6,7,8-Tetrahydrofolate:NAD+ oxidoreductase | NAD + Tetrahydrofolate <-> H+ + NADH + Dihydrofolate | cytosol | 1.5.1.3, 1.5.1.4 | - | -
rxn00686_c0: 5,6,7,8-Tetrahydrofolate:NADP+ oxidoreductase | NADP + Tetrahydrofolate <-> H+ + NADPH + Dihydrofolate | cytosol | 1.5.1.3, 1.5.1.4 | - | -
rxn01601_c0: Dihydrofolate:NAD+ oxidoreductase | NAD + Dihydrofolate <-> H+ + NADH + Folate | cytosol | 1.5.1.3, 1.5.1.4 | - | -
rxn01602_c0: Dihydrofolate:NADP+ oxidoreductase | H+ + NADPH + Folate -> NADP + Dihydrofolate | cytosol | 1.5.1.3, 1.5.1.4 | - | -
rxn12649_c0: 5,6,7,8-tetrahydrofolate:NADP+ oxidoreductase | 2 H+ + 2 NADPH + Folate -> 2 NADP + Tetrahydrofolate | cytosol | 1.5.1.3, 1.5.1.4 | - | -
rxn00690_c0: Formate:tetrahydrofolate ligase (ADP-forming) | ATP + Formate + Tetrahydrofolate -> Phosphate + ADP + 10-Formyltetrahydrofolate | cytosol | 6.3.4.3 | NZ_CP036532_1_2865155_2863494 | -
rxn01211_c0: 5,10-Methenyltetrahydrofolate 5-hydrolase(decyclizing) | H2O + 5-10-Methenyltetrahydrofolate <-> H+ + 10-Formyltetrahydrofolate | cytosol | 3.5.4.9 | NZ_CP036532_1_564669_565547 | -
rxn00692_c0: 5,10-Methylenetetrahydrofolate:glycine hydroxymethyltransferase | H2O + Glycine + 5-10-Methylenetetrahydrofolate <-> L-Serine + Tetrahydrofolate | cytosol | 2.1.2.1 | NZ_CP036532_1_1422956_1424215 | -
rxn15964_c0: 5,10-methylenetetrahydromethanopterin:glycine hydroxymethyltransferase | L-Serine + H4MPT -> H2O + Glycine + 5,10-Methylenetetrahydromethanopterin | cytosol | 2.1.2.1 | NZ_CP036532_1_1422956_1424215 | -
rxn11007_c0: TMDSf | 5-10-Methylenetetrahydrofolate + dUMP + FMNH2 <-> H+ + FMN + Tetrahydrofolate + dTMP | cytosol | 2.1.1.45 | NZ_CP036532_1_2693734_2692943 | -
rxn14120_c0: 5,6,7,8-Tetrahydrofolate:NAD+ oxidoreductase | 2 H+ + 2 NADH + Folate -> 2 NAD + Tetrahydrofolate | cytosol | 1.5.1.3, 1.5.1.4 | - | -
rxn00907_c0: 5,10-methylenetetrahydrofolate:NADP+ oxidoreductase | NADP + 5-10-Methylenetetrahydrofolate <-> NADPH + 5-10-Methenyltetrahydrofolate | cytosol | 1.5.1.5 | NZ_CP036532_1_564669_565547 | -
rxn01520_c0: 5,10-Methylenetetrahydrofolate:dUMP C-methyltransferase | 5-10-Methylenetetrahydrofolate + dUMP -> Dihydrofolate + dTMP | cytosol | 2.1.1.45 | NZ_CP036532_1_2693734_2692943 | -
rxn01653_c0: 5-Formyltetrahydrofolate cyclo-ligase (ADP-forming) | ATP + 5-Formyltetrahydrofolate -> Phosphate + ADP + 5-10-Methenyltetrahydrofolate | cytosol | 6.3.3.2 | - | -
rxn16206_c0: 5-methyltetrahydropteroyltri-L-glutamate:L-selenohomocysteine Se-methyltransferase | 5-Methyltetrahydropteroyltri-L-glutamate + Selenohomocysteine <-> Tetrahydropteroyltri-L-glutamate + Selenomethionine | cytosol | 2.1.1.13 | - | -

Genes: NZ_CP036532_1_2865155_2863494, NZ_CP036532_1_1422956_1424215, NZ_CP036532_1_564669_565547, NZ_CP036532_1_2693734_2692943